L-homocysteine biosynthesis in Brevibacterium antiquum

Class: Amino-acid biosynthesis. Proteins placed by automatic annotation (unreviewed entries).

Sub-pathway: L-homocysteine from S-adenosyl-L-homocysteine
Step 1 of 1: adenosylhomocysteinase (EC 3.13.2.1). Genes: ahcY (BANT10_01238, A0A2H1ISM8)
  S-adenosyl-L-homocysteine + H2O = L-homocysteine + adenosine [RHEA:21708]
